gp9
Organism: Danio rerio

Ligands in cell-cell communication lists:
1. vwf: listed by ConnectomeDB2025; inferred from the human pair; PMID 12361948